Tetrahydrofolate interconversion in Rhodococcus wratislaviensis NBRC 100605

Class: One-carbon metabolism. Proteins placed by automatic annotation (unreviewed entries).

Member: glycine hydroxymethyltransferase (EC 2.1.2.1). Genes: glyA (RW1_004_00310, X0PWM1), glyA (RW1_018_00550, X0Q2D8), glyA (RW1_061_00130, X0QD65)
  (6R)-5,10-methylene-5,6,7,8-tetrahydrofolate + glycine + H2O = (6S)-5,6,7,8-tetrahydrofolate + L-serine [RHEA:15481]
Member: methylenetetrahydrofolate reductase (NADH) (EC 1.5.1.54); methylenetetrahydrofolate reductase [NAD(P)H] (EC 1.5.1.20). Genes: metF (RW1_003_01580, X0PJU8)
  (6S)-5-methyl-5,6,7,8-tetrahydrofolate + NAD(+) = (6R)-5,10-methylene-5,6,7,8-tetrahydrofolate + NADH + H(+) [RHEA:19821]
Member: methylenetetrahydrofolate dehydrogenase (NADP(+)) (EC 1.5.1.5); methenyltetrahydrofolate cyclohydrolase (EC 3.5.4.9). Genes: folD (RW1_096_02830, X0Q4A4)
  (6R)-5,10-methylene-5,6,7,8-tetrahydrofolate + NADP(+) = (6R)-5,10-methenyltetrahydrofolate + NADPH [RHEA:22812]
  (6R)-5,10-methenyltetrahydrofolate + H2O = (6R)-10-formyltetrahydrofolate + H(+) [RHEA:23700]
Member: methenyltetrahydrofolate cyclohydrolase (EC 3.5.4.9); methylenetetrahydrofolate dehydrogenase (NADP(+)) (EC 1.5.1.5). Genes: folD (RW1_004_00340, X0QVP4)
  (6R)-5,10-methenyltetrahydrofolate + H2O = (6R)-10-formyltetrahydrofolate + H(+) [RHEA:23700]
  (6R)-5,10-methylene-5,6,7,8-tetrahydrofolate + NADP(+) = (6R)-5,10-methenyltetrahydrofolate + NADPH [RHEA:22812]
